Organism: Oryza glaberrima
Source: PlantRegMap (part 2 of 2)

Genes with the motif in their promoter, continued:
EPlOGLG00000032334, EPlOGLG00000032486, EPlOGLG00000032490, EPlOGLG00000032587, EPlOGLG00000032615, EPlOGLG00000032640, EPlOGLG00000032654, EPlOGLG00000032662, EPlOGLG00000032667, EPlOGLG00000032694, EPlOGLG00000032695, EPlOGLG00000032737, EPlOGLG00000032738, EPlOGLG00000032786, EPlOGLG00000032867, EPlOGLG00000032872, EPlOGLG00000032885, EPlOGLG00000032888, EPlOGLG00000033009, EPlOGLG00000033023, EPlOGLG00000033027, EPlOGLG00000033043, EPlOGLG00000033046, EPlOGLG00000033059, EPlOGLG00000033079,
EPlOGLG00000033108, EPlOGLG00000033125, EPlOGLG00000033139, EPlOGLG00000033181, EPlOGLG00000033195, EPlOGLG00000033202, EPlOGLG00000033312, EPlOGLG00000033470, EPlOGLG00000033496, EPlOGLG00000033652, EPlOGLG00000033864, EPlOGLG00000034025, EPlOGLG00000034132, EPlOGLG00000034370, EPlOGLG00000034662, EPlOGLG00000034762, EPlOGLG00000034799, EPlOGLG00000034812, EPlOGLG00000034865, EPlOGLG00000035081, EPlOGLG00000035095, EPlOGLG00000035099, EPlOGLG00000035126, EPlOGLG00000035142, EPlOGLG00000035158,
EPlOGLG00000035171, EPlOGLG00000035204, EPlOGLG00000035232, EPlOGLG00000035244, EPlOGLG00000035370, EPlOGLG00000035467, EPlOGLG00000035477, EPlOGLG00000035551, EPlOGLG00000035630, EPlOGLG00000035681, EPlOGLG00000035709, EPlOGLG00000035719, EPlOGLG00000035945, EPlOGLG00000035952, EPlOGLG00000036017, EPlOGLG00000036023, EPlOGLG00000036104, EPlOGLG00000036116, EPlOGLG00000036132, EPlOGLG00000036237, EPlOGLG00000036345, EPlOGLG00000036367, EPlOGLG00000036535, EPlOGLG00000036659, EPlOGLG00000036717,
EPlOGLG00000036734, EPlOGLG00000036825, EPlOGLG00000036845, EPlOGLG00000036880, EPlOGLG00000036971, EPlOGLG00000037032, EPlOGLG00000037033, EPlOGLG00000037133, EPlOGLG00000037173, EPlOGLG00000037175, EPlOGLG00000037184, EPlOGLG00000037193, EPlOGLG00000037222, EPlOGLG00000037260, EPlOGLG00000037288, EPlOGLG00000037338, EPlOGLG00000037355, EPlOGLG00000037371, EPlOGLG00000037558, EPlOGLG00000037596, EPlOGLG00000037622, EPlOGLG00000037623, EPlOGLG00000037645, EPlOGLG00000037788, EPlOGLG00000037846,
EPlOGLG00000037915, EPlOGLG00000037947, EPlOGLG00000037977, EPlOGLG00000038016, EPlOGLG00000038046, EPlOGLG00000038064, EPlOGLG00000038215, EPlOGLG00000038292, EPlOGLG00000038392, EPlOGLG00000038461, EPlOGLG00000038468, EPlOGLG00000038495, EPlOGLG00000038585, EPlOGLG00000038637, EPlOGLG00000038685, EPlOGLG00000038706, EPlOGLG00000038709, EPlOGLG00000038739, EPlOGLG00000038783, EPlOGLG00000038807, EPlOGLG00000038901, EPlOGLG00000039041, EPlOGLG00000039050, EPlOGLG00000039097, EPlOGLG00000039193,
EPlOGLG00000039290, EPlOGLG00000039293, EPlOGLG00000039307, EPlOGLG00000039325, EPlOGLG00000039326, EPlOGLG00000039368, EPlOGLG00000039370, EPlOGLG00000039455, EPlOGLG00000039469, EPlOGLG00000039485, EPlOGLG00000039587, EPlOGLG00000039739, EPlOGLG00000039786, EPlOGLG00000039787, EPlOGLG00000039936, EPlOGLG00000039954, EPlOGLG00000039998, EPlOGLG00000040181, EPlOGLG00000040210, EPlOGLG00000040308, EPlOGLG00000040319, EPlOGLG00000040329, EPlOGLG00000040356, EPlOGLG00000040479, EPlOGLG00000040487,
EPlOGLG00000040539, EPlOGLG00000040566, EPlOGLG00000040657, EPlOGLG00000040690, EPlOGLG00000040831, EPlOGLG00000040928, Ogl11g0031P10_17, ORGLA01G0002800, ORGLA01G0005600, ORGLA01G0007300, ORGLA01G0009100, ORGLA01G0009200, ORGLA01G0012800, ORGLA01G0017700, ORGLA01G0022800, ORGLA01G0028300, ORGLA01G0035800, ORGLA01G0039500, ORGLA01G0043000, ORGLA01G0048800, ORGLA01G0049700, ORGLA01G0050600, ORGLA01G0056900, ORGLA01G0059300, ORGLA01G0060600,
ORGLA01G0061400, ORGLA01G0063600, ORGLA01G0073500, ORGLA01G0075600, ORGLA01G0076100, ORGLA01G0081100, ORGLA01G0083100, ORGLA01G0085100, ORGLA01G0090700, ORGLA01G0091100, ORGLA01G0094000, ORGLA01G0096300, ORGLA01G0096500, ORGLA01G0106200, ORGLA01G0106400, ORGLA01G0107800, ORGLA01G0112700, ORGLA01G0114900, ORGLA01G0117600, ORGLA01G0123300, ORGLA01G0123900, ORGLA01G0124700, ORGLA01G0131800, ORGLA01G0132300, ORGLA01G0153800,
ORGLA01G0157300, ORGLA01G0159200, ORGLA01G0172500, ORGLA01G0175400, ORGLA01G0179800, ORGLA01G0181600, ORGLA01G0193500, ORGLA01G0197600, ORGLA01G0203200, ORGLA01G0211000, ORGLA01G0224300, ORGLA01G0232000, ORGLA01G0236200, ORGLA01G0238000, ORGLA01G0243500, ORGLA01G0249200, ORGLA01G0275700, ORGLA01G0283000, ORGLA01G0284600, ORGLA01G0290500, ORGLA01G0294400, ORGLA01G0301100, ORGLA01G0343500, ORGLA01G0345300, ORGLA01G0354700,
ORGLA01G0365700, ORGLA01G0366500, ORGLA01G0369300, ORGLA01G0371800, ORGLA01G0371900, ORGLA01G0390600, ORGLA01G0395100, ORGLA02G0011000, ORGLA02G0013400, ORGLA02G0015700, ORGLA02G0016000, ORGLA02G0018900, ORGLA02G0030800, ORGLA02G0040300, ORGLA02G0040400, ORGLA02G0041400, ORGLA02G0045500, ORGLA02G0047200, ORGLA02G0048800, ORGLA02G0053700, ORGLA02G0055100, ORGLA02G0055200, ORGLA02G0057500, ORGLA02G0059700, ORGLA02G0061900,
ORGLA02G0063600, ORGLA02G0070300, ORGLA02G0076500, ORGLA02G0098200, ORGLA02G0116400, ORGLA02G0118700, ORGLA02G0124000, ORGLA02G0125400, ORGLA02G0139200, ORGLA02G0144300, ORGLA02G0146300, ORGLA02G0155900, ORGLA02G0157100, ORGLA02G0161300, ORGLA02G0171300, ORGLA02G0171500, ORGLA02G0175600, ORGLA02G0178000, ORGLA02G0182400, ORGLA02G0184100, ORGLA02G0189100, ORGLA02G0192800, ORGLA02G0193700, ORGLA02G0195500, ORGLA02G0196800,
ORGLA02G0206100, ORGLA02G0208100, ORGLA02G0214100, ORGLA02G0226200, ORGLA02G0244200, ORGLA02G0248000, ORGLA02G0252300, ORGLA02G0261200, ORGLA02G0266600, ORGLA02G0269700, ORGLA02G0305100, ORGLA02G0307900, ORGLA02G0312000, ORGLA02G0313900, ORGLA02G0314300, ORGLA02G0328200, ORGLA02G0329000, ORGLA02G0332200, ORGLA02G0332300, ORGLA02G0338000, ORGLA02G0338100, ORGLA02G0338500, ORGLA02G0339100, ORGLA02G0341500, ORGLA02G0359700,
ORGLA03G0001100, ORGLA03G0008000, ORGLA03G0008400, ORGLA03G0020100, ORGLA03G0020800, ORGLA03G0022500, ORGLA03G0029600, ORGLA03G0031700, ORGLA03G0032900, ORGLA03G0041800, ORGLA03G0044100, ORGLA03G0045500, ORGLA03G0048200, ORGLA03G0056300, ORGLA03G0065200, ORGLA03G0073000, ORGLA03G0076400, ORGLA03G0080600, ORGLA03G0081500, ORGLA03G0096100, ORGLA03G0108500, ORGLA03G0119800, ORGLA03G0121300, ORGLA03G0125300, ORGLA03G0125400,
ORGLA03G0127100, ORGLA03G0139300, ORGLA03G0143500, ORGLA03G0164100, ORGLA03G0168400, ORGLA03G0169700, ORGLA03G0184200, ORGLA03G0186400, ORGLA03G0195400, ORGLA03G0199400, ORGLA03G0206200, ORGLA03G0218300, ORGLA03G0221000, ORGLA03G0221200, ORGLA03G0229900, ORGLA03G0231100, ORGLA03G0235400, ORGLA03G0249300, ORGLA03G0252300, ORGLA03G0253900, ORGLA03G0269000, ORGLA03G0286800, ORGLA03G0292600, ORGLA03G0298000, ORGLA03G0308600,
ORGLA03G0313800, ORGLA03G0319400, ORGLA03G0321100, ORGLA03G0333000, ORGLA03G0342300, ORGLA03G0369700, ORGLA03G0372600, ORGLA03G0376300, ORGLA03G0378500, ORGLA03G0383100, ORGLA03G0385200, ORGLA03G0387700, ORGLA03G0398500, ORGLA03G0406300, ORGLA03G0408600, ORGLA04G0006300, ORGLA04G0007900, ORGLA04G0008900, ORGLA04G0029700, ORGLA04G0032400, ORGLA04G0038100, ORGLA04G0042800, ORGLA04G0047300, ORGLA04G0047500, ORGLA04G0052800,
ORGLA04G0060600, ORGLA04G0064000, ORGLA04G0068100, ORGLA04G0084700, ORGLA04G0093700, ORGLA04G0098200, ORGLA04G0107100, ORGLA04G0108800, ORGLA04G0115200, ORGLA04G0123900, ORGLA04G0124800, ORGLA04G0134800, ORGLA04G0137600, ORGLA04G0142500, ORGLA04G0149700, ORGLA04G0162600, ORGLA04G0170500, ORGLA04G0172800, ORGLA04G0178000, ORGLA04G0179700, ORGLA04G0189000, ORGLA04G0192300, ORGLA04G0193900, ORGLA04G0196200, ORGLA04G0210100,
ORGLA04G0210800, ORGLA04G0218600, ORGLA04G0221800, ORGLA04G0222700, ORGLA04G0236100, ORGLA04G0238500, ORGLA04G0250500, ORGLA04G0261200, ORGLA04G0265900, ORGLA04G0273000, ORGLA04G0279100, ORGLA04G0280400, ORGLA05G0004900, ORGLA05G0005800, ORGLA05G0013100, ORGLA05G0014500, ORGLA05G0019100, ORGLA05G0023800, ORGLA05G0024300, ORGLA05G0025500, ORGLA05G0027400, ORGLA05G0027500, ORGLA05G0034600, ORGLA05G0038300, ORGLA05G0043500,
ORGLA05G0047100, ORGLA05G0048900, ORGLA05G0051300, ORGLA05G0052600, ORGLA05G0064100, ORGLA05G0073300, ORGLA05G0099800, ORGLA05G0111800, ORGLA05G0115600, ORGLA05G0119300, ORGLA05G0125800, ORGLA05G0129000, ORGLA05G0130700, ORGLA05G0146500, ORGLA05G0151600, ORGLA05G0153700, ORGLA05G0154200, ORGLA05G0167300, ORGLA05G0180800, ORGLA05G0181500, ORGLA05G0192900, ORGLA05G0197900, ORGLA05G0198700, ORGLA05G0203000, ORGLA05G0203600,
ORGLA05G0204500, ORGLA05G0207600, ORGLA05G0209900, ORGLA05G0216900, ORGLA05G0219100, ORGLA05G0219600, ORGLA05G0233800, ORGLA05G0237800, ORGLA05G0242000, ORGLA06G0001300, ORGLA06G0001700, ORGLA06G0002300, ORGLA06G0003700, ORGLA06G0005200, ORGLA06G0035900, ORGLA06G0038600, ORGLA06G0045200, ORGLA06G0062900, ORGLA06G0063100, ORGLA06G0065500, ORGLA06G0073600, ORGLA06G0081800, ORGLA06G0095900, ORGLA06G0100100, ORGLA06G0108000,
ORGLA06G0110000, ORGLA06G0113400, ORGLA06G0126000, ORGLA06G0143100, ORGLA06G0150900, ORGLA06G0161500, ORGLA06G0170200, ORGLA06G0178800, ORGLA06G0188500, ORGLA06G0201600, ORGLA06G0212600, ORGLA06G0217100, ORGLA06G0220700, ORGLA06G0228500, ORGLA06G0229900, ORGLA06G0230700, ORGLA06G0244100, ORGLA06G0245900, ORGLA06G0248200, ORGLA06G0270500, ORGLA06G0275200, ORGLA06G0287100, ORGLA06G0287500, ORGLA06G0293900, ORGLA06G0298100,
ORGLA06G0298200, ORGLA07G0001200, ORGLA07G0005500, ORGLA07G0006900, ORGLA07G0009200, ORGLA07G0009900, ORGLA07G0014400, ORGLA07G0018500, ORGLA07G0028600, ORGLA07G0040200, ORGLA07G0048700, ORGLA07G0073500, ORGLA07G0076600, ORGLA07G0080600, ORGLA07G0081400, ORGLA07G0081900, ORGLA07G0087200, ORGLA07G0105000, ORGLA07G0105900, ORGLA07G0108100, ORGLA07G0120400, ORGLA07G0140200, ORGLA07G0144400, ORGLA07G0174700, ORGLA07G0181000,
ORGLA07G0183100, ORGLA07G0189000, ORGLA07G0192200, ORGLA07G0197100, ORGLA07G0197400, ORGLA07G0198300, ORGLA07G0211900, ORGLA07G0212000, ORGLA07G0218600, ORGLA07G0227900, ORGLA07G0228300, ORGLA07G0265600, ORGLA08G0002600, ORGLA08G0004500, ORGLA08G0011600, ORGLA08G0012600, ORGLA08G0012700, ORGLA08G0012800, ORGLA08G0013800, ORGLA08G0016900, ORGLA08G0017500, ORGLA08G0019400, ORGLA08G0027000, ORGLA08G0031700, ORGLA08G0032300,
ORGLA08G0038500, ORGLA08G0041000, ORGLA08G0045100, ORGLA08G0048500, ORGLA08G0052100, ORGLA08G0052800, ORGLA08G0055200, ORGLA08G0064600, ORGLA08G0068300, ORGLA08G0069800, ORGLA08G0076000, ORGLA08G0082000, ORGLA08G0083100, ORGLA08G0087000, ORGLA08G0088400, ORGLA08G0088700, ORGLA08G0090600, ORGLA08G0092300, ORGLA08G0097300, ORGLA08G0097500, ORGLA08G0104800, ORGLA08G0106500, ORGLA08G0111400, ORGLA08G0114400, ORGLA08G0119500,
ORGLA08G0120600, ORGLA08G0121800, ORGLA08G0128300, ORGLA08G0137000, ORGLA08G0141200, ORGLA08G0144500, ORGLA08G0145300, ORGLA08G0149400, ORGLA08G0153100, ORGLA08G0165900, ORGLA08G0171900, ORGLA08G0172700, ORGLA08G0177500, ORGLA08G0180400, ORGLA08G0180600, ORGLA08G0197200, ORGLA08G0200900, ORGLA08G0213100, ORGLA08G0214600, ORGLA08G0215200, ORGLA08G0217200, ORGLA08G0221100, ORGLA08G0225500, ORGLA08G0233300, ORGLA09G0000300,
ORGLA09G0004100, ORGLA09G0007000, ORGLA09G0009900, ORGLA09G0011500, ORGLA09G0022400, ORGLA09G0026100, ORGLA09G0026400, ORGLA09G0033600, ORGLA09G0038900, ORGLA09G0047800, ORGLA09G0059400, ORGLA09G0059500, ORGLA09G0060300, ORGLA09G0063300, ORGLA09G0063400, ORGLA09G0067300, ORGLA09G0071000, ORGLA09G0074200, ORGLA09G0080800, ORGLA09G0091300, ORGLA09G0103600, ORGLA09G0119000, ORGLA09G0122700, ORGLA09G0134600, ORGLA09G0137600,
ORGLA09G0140000, ORGLA09G0142500, ORGLA09G0148600, ORGLA09G0151200, ORGLA09G0156700, ORGLA09G0162600, ORGLA09G0163700, ORGLA09G0164500, ORGLA09G0166700, ORGLA09G0170600, ORGLA09G0177200, ORGLA09G0178200, ORGLA09G0182200, ORGLA09G0183900, ORGLA10G0003400, ORGLA10G0004200, ORGLA10G0012600, ORGLA10G0012700, ORGLA10G0018600, ORGLA10G0020900, ORGLA10G0029800, ORGLA10G0039500, ORGLA10G0040500, ORGLA10G0044400, ORGLA10G0050100,
ORGLA10G0053300, ORGLA10G0054700, ORGLA10G0058200, ORGLA10G0061200, ORGLA10G0070200, ORGLA10G0070700, ORGLA10G0103100, ORGLA10G0116200, ORGLA10G0116700, ORGLA10G0119000, ORGLA10G0119500, ORGLA10G0125400, ORGLA10G0128900, ORGLA10G0131100, ORGLA10G0131500, ORGLA10G0134300, ORGLA10G0134900, ORGLA10G0145900, ORGLA10G0146000, ORGLA10G0152500, ORGLA11G0003500, ORGLA11G0003900, ORGLA11G0008100, ORGLA11G0016000, ORGLA11G0019100,
ORGLA11G0023800, ORGLA11G0028500, ORGLA11G0029200, ORGLA11G0031700, ORGLA11G0043500, ORGLA11G0048200, ORGLA11G0049800, ORGLA11G0053000, ORGLA11G0056400, ORGLA11G0057100, ORGLA11G0061800, ORGLA11G0065400, ORGLA11G0066000, ORGLA11G0070100, ORGLA11G0072400, ORGLA11G0076000, ORGLA11G0077400, ORGLA11G0081200, ORGLA11G0084500, ORGLA11G0092900, ORGLA11G0098500, ORGLA11G0103100, ORGLA11G0104200, ORGLA11G0104300, ORGLA11G0108700,
ORGLA11G0110500, ORGLA11G0121300, ORGLA11G0134700, ORGLA11G0143100, ORGLA11G0162500, ORGLA11G0164500, ORGLA11G0171000, ORGLA11G0173900, ORGLA11G0177500, ORGLA11G0178400, ORGLA11G0180300, ORGLA11G0188700, ORGLA11G0192600, ORGLA11G0198300, ORGLA11G0198900, ORGLA11G0203100, ORGLA12G0000200, ORGLA12G0000300, ORGLA12G0004600, ORGLA12G0004700, ORGLA12G0006500, ORGLA12G0018600, ORGLA12G0032500, ORGLA12G0045400, ORGLA12G0049300,
ORGLA12G0051800, ORGLA12G0056800, ORGLA12G0059700, ORGLA12G0070600, ORGLA12G0072500, ORGLA12G0078000, ORGLA12G0079100, ORGLA12G0080800, ORGLA12G0088700, ORGLA12G0090200, ORGLA12G0104400, ORGLA12G0111700, ORGLA12G0116400, ORGLA12G0117400, ORGLA12G0126200, ORGLA12G0130200, ORGLA12G0134400, ORGLA12G0136100, ORGLA12G0139800, ORGLA12G0149300, ORGLA12G0152400, ORGLA12G0158400, ORGLA12G0159300, ORGLA12G0162200, ORGLA12G0164300,
ORGLA12G0171600, ORGLA12G0175600, ORGLA12G0175700, ORGLA12G0188000, ORGLA12G0189100, ORGLA12G0191300, ORGLA12G0194800, ORGLA12G0195000, ORGLA12G0201900, ORGLA12G0207200, petA

Regulon: ORGLA04G0247900 targets
